Protein glycosylation in Fusarium nygamai

Class: Protein modification. Proteins placed by automatic annotation (unreviewed entries).

Member: UDP-N-acetylglucosamine--dolichyl-phosphate N-acetylglucosaminephosphotransferase (EC 2.7.8.15). Genes: FNYG_00585 (A0A2K0WTD5)
  a di-trans,poly-cis-dolichyl phosphate + UDP-N-acetyl-alpha-D-glucosamine = an N-acetyl-alpha-D-glucosaminyl-diphospho-di-trans,poly-cis-dolichol + UMP [RHEA:13289]
Member: dolichyldiphosphatase (EC 3.6.1.43). Genes: FNYG_03448 (A0A2K0WLG8)
  a di-trans,poly-cis-dolichyl diphosphate + H2O = a di-trans,poly-cis-dolichyl phosphate + phosphate + H(+) [RHEA:14385]
Member: dolichyl-phosphate-mannose--protein mannosyltransferase (EC 2.4.1.109). Genes: FNYG_12517 (A0A2K0VVV9), FNYG_09126 (A0A2K0W5T8)
  a di-trans,poly-cis-dolichyl beta-D-mannosyl phosphate + L-seryl-[protein] = 3-O-(alpha-D-mannosyl)-L-seryl-[protein] + a di-trans,poly-cis-dolichyl phosphate + H(+) [RHEA:17377]
  a di-trans,poly-cis-dolichyl beta-D-mannosyl phosphate + L-threonyl-[protein] = 3-O-(alpha-D-mannosyl)-L-threonyl-[protein] + a di-trans,poly-cis-dolichyl phosphate + H(+) [RHEA:53396]
Member: dolichyl-phosphate beta-D-mannosyltransferase (EC 2.4.1.83). Genes: FNYG_02977 (A0A2K0WMC7)
  a di-trans,poly-cis-dolichyl phosphate + GDP-alpha-D-mannose = a di-trans,poly-cis-dolichyl beta-D-mannosyl phosphate + GDP [RHEA:21184]
Member: dolichyl-diphosphooligosaccharide--protein glycotransferase (EC 2.4.99.18). Genes: FNYG_09296 (A0A2K0W560)
  a di-trans,poly-cis-dolichyl diphosphooligosaccharide + L-asparaginyl-[protein] = N(4)-(oligosaccharide-(1->4)-N-acetyl-beta-D-glucosaminyl-(1->4)-N-acetyl-beta-D-glucosaminyl)-L-asparaginyl-[protein] + a di-trans,poly-cis-dolichyl diphosphate + H(+) [RHEA:22980]
Member: GDP-Man:Man1GlcNAc2-PP-dolichol alpha-1,3-mannosyltransferase (EC 2.4.1.132); GDP-Man:Man2GlcNAc2-PP-dolichol alpha-1,6-mannosyltransferase (EC 2.4.1.257). Genes: FNYG_08858 (A0A2K0W669)
  a beta-D-Man-(1->4)-beta-D-GlcNAc-(1->4)-alpha-D-GlcNAc-diphospho-di-trans,poly-cis-dolichol + GDP-alpha-D-mannose = an alpha-D-Man-(1->3)-beta-D-Man-(1->4)-beta-D-GlcNAc-(1->4)-alpha-D-GlcNAc-diphospho-di-trans,poly-cis-dolichol + GDP + H(+) [RHEA:29515]
  an alpha-D-Man-(1->3)-beta-D-Man-(1->4)-beta-D-GlcNAc-(1->4)-alpha-D-GlcNAc-diphospho-di-trans,poly-cis-dolichol + GDP-alpha-D-mannose = an alpha-D-Man-(1->3)-[alpha-D-Man-(1->6)]-beta-D-Man-(1->4)-beta-D-GlcNAc-(1->4)-alpha-D-GlcNAc-diphospho-di-trans,poly-cis-dolichol + GDP + H(+) [RHEA:29519]
Member: GDP-Man:Man3GlcNAc2-PP-dolichol alpha-1,2-mannosyltransferase (EC 2.4.1.131). Genes: FNYG_05138 (A0A2K0WH70)
  an alpha-D-Man-(1->3)-[alpha-D-Man-(1->6)]-beta-D-Man-(1->4)-beta-D-GlcNAc-(1->4)-alpha-D-GlcNAc-diphospho-di-trans,poly-cis-dolichol + 2 GDP-alpha-D-mannose = an alpha-D-Man-(1->2)-alpha-D-Man-(1->2)-alpha-D-Man-(1->3)-[alpha-D-Man-(1->6)]-beta-D-Man-(1->4)-beta-D-GlcNAc-(1->4)-alpha-D-GlcNAc-diphospho-di-trans,poly-cis-dolichol + 2 GDP + 2 H(+) [RHEA:29523]
Member: dolichyl-P-Man:Man5GlcNAc2-PP-dolichol alpha-1,3-mannosyltransferase (EC 2.4.1.258). Genes: FNYG_10965 (A0A2K0VZX3)
  an alpha-D-Man-(1->2)-alpha-D-Man-(1->2)-alpha-D-Man-(1->3)-[alpha-D-Man-(1->6)]-beta-D-Man-(1->4)-beta-D-GlcNAc-(1->4)-alpha-D-GlcNAc-diphospho-di-trans,poly-cis-dolichol + a di-trans,poly-cis-dolichyl beta-D-mannosyl phosphate = an alpha-D-Man-(1->2)-alpha-D-Man-(1->2)-alpha-D-Man-(1->3)-[alpha-D-Man-(1->3)-alpha-D-Man-(1->6)]-beta-D-Man-(1->4)-beta-D-GlcNAc-(1->4)-alpha-D-GlcNAc-diphospho-di-trans,poly-cis-dolichol + a di-trans,poly-cis-dolichyl phosphate + H(+) [RHEA:29527]
Member: dolichyl-P-Man:Man7GlcNAc2-PP-dolichol alpha-1,6-mannosyltransferase (EC 2.4.1.260). Genes: FNYG_11738 (A0A2K0VY45)
  an alpha-D-Man-(1->2)-alpha-D-Man-(1->2)-alpha-D-Man-(1->3)-[alpha-D-Man-(1->2)-alpha-D-Man-(1->3)-alpha-D-Man-(1->6)]-beta-D-Man-(1->4)-beta-D-GlcNAc-(1->4)-alpha-D-GlcNAc-diphospho-di-trans,poly-cis-dolichol + a di-trans,poly-cis-dolichyl beta-D-mannosyl phosphate = an alpha-D-Man-(1->2)-alpha-D-Man-(1->2)-alpha-D-Man-(1->3)-[alpha-D-Man-(1->2)-alpha-D-Man-(1->3)-[alpha-D-Man-(1->6)]-alpha-D-Man-(1->6)]-beta-D-Man-(1->4)-beta-D-GlcNAc-(1->4)-alpha-D-GlcNAc-diphospho-di-trans,poly-cis-dolichol + a di-trans,poly-cis-dolichyl phosphate + H(+) [RHEA:29535]
Member: dolichyl-P-Glc:Glc2Man9GlcNAc2-PP-dolichol alpha-1,2-glucosyltransferase (EC 2.4.1.256). Genes: FNYG_10980 (A0A2K0VZW1)
  an alpha-D-Glc-(1->3)-alpha-D-Glc-(1->3)-alpha-D-Man-(1->2)-alpha-D-Man-(1->2)-alpha-D-Man-(1->3)-[alpha-D-Man-(1->2)-alpha-D-Man-(1->3)-[alpha-D-Man-(1->2)-alpha-D-Man-(1->6)]-alpha-D-Man-(1->6)]-beta-D-Man-(1->4)-beta-D-GlcNAc-(1->4)-alpha-D-GlcNAc-diphospho-di-trans,poly-cis-dolichol + a di-trans,poly-cis-dolichyl beta-D-glucosyl phosphate = a alpha-D-Glc-(1->2)-alpha-D-Glc-(1->3)-alpha-D-Glc-(1->3)-alpha-D-Man-(1->2)-alpha-D-Man-(1->2)-alpha-D-Man-(1->3)-[alpha-D-Man-(1->2)-alpha-D-Man-(1->3)-[alpha-D-Man-(1->2)-alpha-D-Man-(1->6)]-alpha-D-Man-(1->6)]-beta-D-Man-(1->4)-beta-D-GlcNAc-(1->4)-alpha-D-GlcNAc-diphospho-di-trans,poly-cis-dolichol + a di-trans,poly-cis-dolichyl phosphate + H(+) [RHEA:29543]
Member: dolichyl-P-Glc:Glc1Man9GlcNAc2-PP-dolichol alpha-1,3-glucosyltransferase (EC 2.4.1.265). Genes: FNYG_11564 (A0A2K0VYH3)
  an alpha-D-Glc-(1->3)-alpha-D-Man-(1->2)-alpha-D-Man-(1->2)-alpha-D-Man-(1->3)-[alpha-D-Man-(1->2)-alpha-D-Man-(1->3)-[alpha-D-Man-(1->2)-alpha-D-Man-(1->6)]-alpha-D-Man-(1->6)]-beta-D-Man-(1->4)-beta-D-GlcNAc-(1->4)-alpha-D-GlcNAc-diphospho-di-trans,poly-cis-dolichol + a di-trans,poly-cis-dolichyl beta-D-glucosyl phosphate = an alpha-D-Glc-(1->3)-alpha-D-Glc-(1->3)-alpha-D-Man-(1->2)-alpha-D-Man-(1->2)-alpha-D-Man-(1->3)-[alpha-D-Man-(1->2)-alpha-D-Man-(1->3)-[alpha-D-Man-(1->2)-alpha-D-Man-(1->6)]-alpha-D-Man-(1->6)]-beta-D-Man-(1->4)-beta-D-GlcNAc-(1->4)-alpha-D-GlcNAc-diphospho-di-trans,poly-cis-dolichol + a di-trans,poly-cis-dolichyl phosphate + H(+) [RHEA:31307]
Member: ditrans,polycis-polyprenyl diphosphate synthase [(2E,6E)-farnesyl diphosphate specific] (EC 2.5.1.87). Genes: FNYG_06408 (A0A2K0WDI8)
  n isopentenyl diphosphate + (2E,6E)-farnesyl diphosphate = a di-trans,poly-cis-polyprenyl diphosphate + n diphosphate [RHEA:53008]
Member: dolichyl-phosphate-mannose--protein mannosyltransferase (EC 2.4.1.109). Genes: FNYG_07482 (A0A2K0W9V0)
  a di-trans,poly-cis-dolichyl beta-D-mannosyl phosphate + L-threonyl-[protein] = 3-O-(alpha-D-mannosyl)-L-threonyl-[protein] + a di-trans,poly-cis-dolichyl phosphate + H(+) [RHEA:53396]
  a di-trans,poly-cis-dolichyl beta-D-mannosyl phosphate + L-seryl-[protein] = 3-O-(alpha-D-mannosyl)-L-seryl-[protein] + a di-trans,poly-cis-dolichyl phosphate + H(+) [RHEA:17377]
Member: mannosyl-oligosaccharide 1,2-alpha-mannosidase (EC 3.2.1.113). Genes: FNYG_09121 (A0A2K0W5S5)
  N(4)-(alpha-D-Man-(1->2)-alpha-D-Man-(1->2)-alpha-D-Man-(1->3)-[alpha-D-Man-(1->2)-alpha-D-Man-(1->3)-[alpha-D-Man-(1->2)-alpha-D-Man-(1->6)]-alpha-D-Man-(1->6)]-beta-D-Man-(1->4)-beta-D-GlcNAc-(1->4)-beta-D-GlcNAc)-L-asparaginyl-[protein] (N-glucan mannose isomer 9A1,2,3B1,2,3) + 4 H2O = N(4)-(alpha-D-Man-(1->3)-[alpha-D-Man-(1->3)-[alpha-D-Man-(1->6)]-alpha-D-Man-(1->6)]-beta-D-Man-(1->4)-beta-D-GlcNAc-(1->4)-beta-D-GlcNAc)-L-asparaginyl-[protein] (N-glucan mannose isomer 5A1,2) + 4 beta-D-mannose [RHEA:56008]
  N(4)-(alpha-D-Man-(1->2)-alpha-D-Man-(1->2)-alpha-D-Man-(1->3)-[alpha-D-Man-(1->3)-[alpha-D-Man-(1->2)-alpha-D-Man-(1->6)]-alpha-D-Man-(1->6)]-beta-D-Man-(1->4)-beta-D-GlcNAc-(1->4)-beta-D-GlcNAc)-L-asparaginyl-[protein] (N-glucan mannose isomer 8A1,2,3B1,3) + 3 H2O = N(4)-(alpha-D-Man-(1->3)-[alpha-D-Man-(1->3)-[alpha-D-Man-(1->6)]-alpha-D-Man-(1->6)]-beta-D-Man-(1->4)-beta-D-GlcNAc-(1->4)-beta-D-GlcNAc)-L-asparaginyl-[protein] (N-glucan mannose isomer 5A1,2) + 3 beta-D-mannose [RHEA:56028]
Member: mannosyl-oligosaccharide 1,2-alpha-mannosidase (EC 3.2.1.113). Genes: FNYG_12935 (A0A2K0VUP5), FNYG_12961 (A0A2K0VUU0)
  N(4)-(alpha-D-Man-(1->2)-alpha-D-Man-(1->2)-alpha-D-Man-(1->3)-[alpha-D-Man-(1->3)-[alpha-D-Man-(1->2)-alpha-D-Man-(1->6)]-alpha-D-Man-(1->6)]-beta-D-Man-(1->4)-beta-D-GlcNAc-(1->4)-beta-D-GlcNAc)-L-asparaginyl-[protein] (N-glucan mannose isomer 8A1,2,3B1,3) + 3 H2O = N(4)-(alpha-D-Man-(1->3)-[alpha-D-Man-(1->3)-[alpha-D-Man-(1->6)]-alpha-D-Man-(1->6)]-beta-D-Man-(1->4)-beta-D-GlcNAc-(1->4)-beta-D-GlcNAc)-L-asparaginyl-[protein] (N-glucan mannose isomer 5A1,2) + 3 beta-D-mannose [RHEA:56028]
  N(4)-(alpha-D-Man-(1->2)-alpha-D-Man-(1->2)-alpha-D-Man-(1->3)-[alpha-D-Man-(1->2)-alpha-D-Man-(1->3)-[alpha-D-Man-(1->2)-alpha-D-Man-(1->6)]-alpha-D-Man-(1->6)]-beta-D-Man-(1->4)-beta-D-GlcNAc-(1->4)-beta-D-GlcNAc)-L-asparaginyl-[protein] (N-glucan mannose isomer 9A1,2,3B1,2,3) + 4 H2O = N(4)-(alpha-D-Man-(1->3)-[alpha-D-Man-(1->3)-[alpha-D-Man-(1->6)]-alpha-D-Man-(1->6)]-beta-D-Man-(1->4)-beta-D-GlcNAc-(1->4)-beta-D-GlcNAc)-L-asparaginyl-[protein] (N-glucan mannose isomer 5A1,2) + 4 beta-D-mannose [RHEA:56008]
Member: polyprenal reductase (EC 1.3.1.94). Genes: FNYG_08340 (A0A2K0W821)
  a di-trans,poly-cis-dolichal + NADP(+) = a di-trans,poly-cis-polyprenal + NADPH + H(+) [RHEA:80727]
Other members. Genes: FNYG_13495 (A0A2K0V9U3), FNYG_13003 (A0A2K0VUG3), FNYG_10428 (A0A2K0W268), FNYG_09230 (A0A2K0W500), FNYG_08807 (A0A2K0W649), FNYG_08314 (A0A2K0W7V7), FNYG_06966 (A0A2K0WBG9), FNYG_06606 (A0A2K0WCA5), FNYG_04793 (A0A2K0WHL0), FNYG_04617 (A0A2K0WIE5), FNYG_03842 (A0A2K0WK14), FNYG_03376 (A0A2K0WLA0), FNYG_02089 (A0A2K0WQB3), FNYG_01902 (A0A2K0WR97), FNYG_00759 (A0A2K0WTT0), FNYG_01169 (A0A2K0WV09)
